EMBL GEMs Oceanobacillus limi IBRC M 10780: Tyrosine, Tryptophan, and Phenylalanine Metabolism
Organism: Oceanobacillus limi IBRC M 10780
18 reactions and 18 genes.
The model file names no subsystems; reactions are grouped by the subsystem or pathway that their identifiers have in BiGG, VMH, KEGG or MetaCyc, so a group may be only a fragment of its pathway.

- D-Erythrose 4-phosphate + H2O + Phosphoenolpyruvate => 2-Dehydro-3-deoxy-D-arabino-heptonate 7-phosphate + Phosphate in the cytosol. 3-deoxy-D-arabino-heptulosonate 7-phosphate synthetase (EC 2.5.1.54), encoded by WP_090872854.1.
- 2-Dehydro-3-deoxy-D-arabino-heptonate 7-phosphate => 3-Dehydroquinate + Phosphate in the cytosol. 3-dehydroquinate synthase (EC 4.2.3.4), encoded by WP_090866894.1.
- 3-Dehydroquinate => 3-Dehydroshikimate + H2O in the cytosol. 3-dehydroquinate dehydratase, irreversible (EC 4.2.1.10), encoded by WP_090867116.1.
- 3-Dehydroshikimate + H+ + Nicotinamide adenine dinucleotide phosphate - reduced <=> Nicotinamide adenine dinucleotide phosphate + Shikimate in the cytosol. Shikimate dehydrogenase (EC 1.1.1.282), encoded by WP_090871578.1.
- ATP + Shikimate => ADP + H+ + Shikimate 5-phosphate in the cytosol. Shikimate kinase (EC 2.7.1.71), encoded by WP_090867142.1.
- Phosphoenolpyruvate + Shikimate 5-phosphate <=> 5-O-(1-Carboxyvinyl)-3-phosphoshikimate + Phosphate in the cytosol. 3-phosphoshikimate 1-carboxyvinyltransferase (EC 2.5.1.19), encoded by WP_090866892.1.
- 5-O-(1-Carboxyvinyl)-3-phosphoshikimate => Chorismate + Phosphate in the cytosol. Chorismate synthase (EC 4.2.3.5), encoded by WP_090866896.1.
- Chorismate + L-Glutamine => Anthranilate + L-Glutamate + H+ + Pyruvate in the cytosol. Anthranilate synthase (EC 4.1.3.27), encoded by WP_090868947.1 or WP_090868949.1 or WP_090871368.1 or (WP_090868943.1 and WP_090868945.1).
- Anthranilate + 5-Phospho-alpha-D-ribose 1-diphosphate => Diphosphate + N-(5-Phospho-D-ribosyl)anthranilate in the cytosol. Anthranilate phosphoribosyltransferase (EC 2.4.2.18), encoded by WP_090868947.1.
- N-(5-Phospho-D-ribosyl)anthranilate => 1-(2-Carboxyphenylamino)-1-deoxy-D-ribulose 5-phosphate in the cytosol. Phosphoribosylanthranilate isomerase (irreversible) (EC 5.3.1.24), encoded by WP_090868951.1.
- 1-(2-Carboxyphenylamino)-1-deoxy-D-ribulose 5-phosphate + H+ => C'-(3-Indolyl)-glycerol 3-phosphate + CO2 + H2O in the cytosol. Indole-3-glycerol-phosphate synthase (EC 4.1.1.48), encoded by WP_090868949.1.
- C'-(3-Indolyl)-glycerol 3-phosphate + L-Serine => Glyceraldehyde 3-phosphate + H2O + L-Tryptophan in the cytosol. Tryptophan synthase (indoleglycerol phosphate) (EC 4.2.1.20), encoded by WP_090868953.1 and WP_090868955.1.
- C'-(3-Indolyl)-glycerol 3-phosphate => Glyceraldehyde 3-phosphate + Indole in the cytosol. Tryptophan synthase (indoleglycerol phosphate) (EC 4.2.1.20), encoded by WP_090868955.1.
- Indole + L-Serine => H2O + L-Tryptophan in the cytosol. Tryptophan synthase (indole) (EC 4.2.1.20), encoded by WP_090868953.1.
- 2-Oxoglutarate + L-Phenylalanine <=> L-Glutamate + Phenylpyruvate in the cytosol. Phenylalanine transaminase (EC 2.6.1.9), encoded by WP_090867824.1 or WP_090870072.1.
- 2-Oxoglutarate + L-Tyrosine <=> 3-(4-Hydroxyphenyl)pyruvate + L-Glutamate in the cytosol. Tyrosine transaminase (EC 2.6.1.1, 2.6.1.5, 2.6.1.57), encoded by WP_090867824.1 or WP_090870072.1.
- Chorismate => Prephenate in the cytosol. Chorismate mutase (EC 5.4.99.5), encoded by WP_090872854.1 or WP_090873032.1.
- H+ + Prephenate => CO2 + H2O + Phenylpyruvate in the cytosol. Prephenate dehydratase (EC 4.2.1.91), no gene assigned.

Genes: WP_090868947.1, WP_090868949.1, WP_090871368.1, WP_090868943.1, WP_090868945.1, WP_090872854.1, WP_090873032.1, WP_090866896.1, WP_090866894.1, WP_090867116.1, WP_090867824.1, WP_090870072.1, WP_090868951.1, WP_090866892.1, WP_090871578.1, WP_090867142.1, WP_090868953.1, WP_090868955.1